Inorganic Ion Transport and Metabolism in Lactobacillus manihotivorans DSM 13343 JCM 12514
Subsystem of EMBL GEMs Lactobacillus manihotivorans DSM 13343 JCM 12514, a genome-scale metabolic model of Lactobacillus manihotivorans DSM 13343 JCM 12514. It holds 27 reactions and 9 genes.
The model file names no subsystems; reactions are grouped by the subsystem or pathway that their identifiers have in BiGG, VMH, KEGG or MetaCyc, so a group may be only a fragment of its pathway.

- H+ [cytosol] + 2 Chloride [periplasm] => 2 Chloride [cytosol] + H+ [periplasm]. Chloride transport out via proton antiport (2:1) (periplasm), encoded by WP_082611925.1.
- 4 Cu+ + 4 H+ + O2 => 4 Cu2+ + 2 H2O in the periplasm. Cuprous Oxidase (Cu+1) (EC 1.16.3), encoded by WP_056963056.1.
- Cu2+ [periplasm] => Cu2+ [cytosol]. Copper transport in via permease (no H+), no gene assigned.
- ATP [cytosol] + Cu2+ [cytosol] + H2O [cytosol] => ADP [cytosol] + H+ [cytosol] + Phosphate [cytosol] + Cu2+ [periplasm]. Copper (Cu+2) ABC transporter (periplasm) (EC 3.6.3.4), encoded by WP_056962479.1.
- ATP [cytosol] + H2O [cytosol] + Fe-enterobactin [periplasm] => ADP [cytosol] + Fe-enterobactin [cytosol] + H+ [cytosol] + Phosphate [cytosol]. Fe-enterobactin transport via ABC system (periplasm) (EC 3.6.3.34), no gene assigned.
- FADH2 + 2 Fe-enterobactin => 2 Enterochelin + FAD + 2 Fe2+ + 2 H+ in the cytosol. Fe-enterobactin reduction (Fe(III)-unloading), no gene assigned.
- Enterochelin + UDPglucose => H+ + UDP + Enterobactin monoglycosylated in the cytosol. Glycosyl transferase, no gene assigned.
- UDPglucose + Enterobactin monoglycosylated => H+ + UDP + Salmochelin-S4 in the cytosol. Glycosyl transferase, no gene assigned.
- Enterochelin [periplasm] + H+ [periplasm] => H+ [cytosol] + Enterochelin [extracellular space]. Enterochelin transport (secretion periplasm), no gene assigned.
- H+ [periplasm] + Potassium [periplasm] => H+ [cytosol] + Potassium [cytosol]. Potassium transport in via proton symport (periplasm), encoded by WP_082611701.1.
- ATP [cytosol] + H2O [cytosol] + Magnesium [periplasm] => ADP [cytosol] + H+ [cytosol] + Magnesium [cytosol] + Phosphate [cytosol]. Magnesium (Mg+2) ABC transporter (ubtake, periplasm) (EC 3.6.3.2), encoded by WP_054718706.1 or WP_056963555.1.
- Mn2+ [cytosol] + H+ [periplasm] => H+ [cytosol] + Mn2+ [periplasm]. Manganese (Mn+2) transport out via proton antiport (periplasm), encoded by WP_056962384.1.
- Nitrous oxide [periplasm] <=> Nitrous oxide [cytosol]. Nitrious oxide transport (diffusion), spontaneous (no gene).
- Ammonium [periplasm] <=> Ammonium [cytosol]. Ammonia reversible transport (periplasm), encoded by WP_056963045.1 (can also be spontaneous).
- H+ [periplasm] + Nitrite [periplasm] <=> H+ [cytosol] + Nitrite [cytosol]. Nitrite transport in via proton symport, reversible (periplasm), no gene assigned.
- Nitric oxide [periplasm] <=> Nitric oxide [cytosol]. NO transport (diffusion), spontaneous (no gene).
- O2 [periplasm] <=> O2 [cytosol]. O2 transport via diffusion (periplasm), spontaneous (no gene).
- ATP [cytosol] + H2O [cytosol] + Phosphate [periplasm] => ADP [cytosol] + H+ [cytosol] + 2 Phosphate [cytosol]. Phosphate transport via ABC system (uptake, periplasm) (EC 3.6.3.27), no gene assigned.
- H+ [periplasm] + Salmochelin-S4 [periplasm] => H+ [cytosol] + Salmochelin-S4 [extracellular space]. Salmochelin S4 transport secretion periplasm, no gene assigned.
- ATP [cytosol] + H2O [cytosol] + Zinc [cytosol] => ADP [cytosol] + H+ [cytosol] + Phosphate [cytosol] + Zinc [periplasm]. Zinc (Zn+2) ABC transporter, efflux (periplasm) (EC 3.6.3.5), encoded by WP_054716087.1.
- Zinc [cytosol] + H+ [periplasm] => H+ [cytosol] + Zinc [periplasm]. Zinc (Zn+2) transport out via proton antiport (periplasm), encoded by WP_056962384.1.
- Cadmium [cytosol] + H+ [periplasm] => H+ [cytosol] + Cadmium [periplasm]. Cadmium (Cd+2) transport out via proton antiport (periplasm), encoded by WP_056962384.1.
- Cadmium [periplasm] => Cadmium [cytosol]. Cadmium (+2) transport in via permease (no H+), no gene assigned.
- Co2+ [cytosol] + H+ [periplasm] => H+ [cytosol] + Co2+ [periplasm]. Cobalt (Co+2) transport out via proton antiport (periplasm), encoded by WP_056962384.1.
- Co2+ [periplasm] => Co2+ [cytosol]. Cobalt transport in via permease (no H+), no gene assigned.
- Nickel [cytosol] + H+ [periplasm] => H+ [cytosol] + Nickel [periplasm]. Nickle (Ni+2) transport out via proton antiport (periplasm), encoded by WP_056962384.1.
- Nickel [periplasm] => Nickel [cytosol]. Nickel (+2) transport in via permease (no H+), no gene assigned.

Genes: WP_056962384.1, WP_082611925.1, WP_056963056.1, WP_056962479.1, WP_082611701.1, WP_054718706.1, WP_056963555.1, WP_056963045.1, WP_054716087.1